Organism: Pseudomonas jilinensis. Proteins placed by automatic annotation (unreviewed entries).

Member: diguanylate cyclase (EC 2.7.7.65). Genes: C2846_17660 (A0A396RT01)
  2 GTP = 3',3'-c-di-GMP + 2 diphosphate [RHEA:24898]

Pathway: 3',5'-cyclic di-GMP biosynthesis (purine metabolism) in Pseudomonas jilinensis.
